Glycerophospholipid metabolism in Kerstersia gyiorum

Class: Membrane lipid metabolism. Proteins placed by automatic annotation (unreviewed entries).

Member: glycerol-3-phosphate dehydrogenase [NAD(P)(+)] (EC 1.1.1.94); glycerol-3-phosphate dehydrogenase (NAD(+)) (EC 1.1.1.8). Genes: gpsA (AAV32_10820, A0A171KRZ7)
  sn-glycerol 3-phosphate + NAD(+) = dihydroxyacetone phosphate + NADH + H(+) [RHEA:11092]
  sn-glycerol 3-phosphate + NADP(+) = dihydroxyacetone phosphate + NADPH + H(+) [RHEA:11096]
